minor CHO metabolism > others;cell wall > precursor synthesis > phosphomannose isomerase
Chlamydomonas reinhardtii, MapMan bin assignment (MapMan 3, JGI v5.5)

Parent bin: minor CHO metabolism > others;cell wall > precursor synthesis

Genes assigned to this bin (1):
- CHLRE_02g147650v5 (uncharacterized protein)
